Organism: Vaccinium macrocarpon
Source: MapMan bin assignment (PLAZA 5.0)

Genes assigned to this bin (1):
- vmacro15902

MapMan bin: Nucleotide metabolism > purines > catabolism > allantoinase
Identifier: 6.1.5.7
Parent bin: Nucleotide metabolism > purines > catabolism
